ecModel_batch_curated (Yeast-Species-GEMs, ec_Lachancea_fermentati_GEM): Reactions with no subsystem (part 2 of 19)
Organism: Lachancea fermentati
3516 reactions and 670 genes.

reaction | equation | compartment | EC | gene rule | PMID
r_1635_REV: acetate transport (reversible) | acetate [nucleus] → acetate [cytoplasm] | several | - | - | -
r_4569: Carboxylic ester hydrolases | acetate + H+ + Hydroquinone → H2O + 4-hydroxyphenyl acetate | cytoplasm | 3.1.1.-, 3.1.1.2 | - | -
r_4602: acetate transport | acetate [cytoplasm] → acetate [endoplasmic reticulum] | several | - | - | -
r_4602_REV: acetate transport (reversible) | acetate [endoplasmic reticulum] → acetate [cytoplasm] | several | - | - | -
r_4427_REV: N-Acetylmethionine transport via proton symport (reversible) | H+ [cytoplasm] + N(alpha)-acetyl-L-methionine [cytoplasm] → H+ [extracellular] + N(alpha)-acetyl-L-methionine [extracellular] | several | - | - | -
r_4427: N-Acetylmethionine transport via proton symport | H+ [extracellular] + N(alpha)-acetyl-L-methionine [extracellular] → H+ [cytoplasm] + N(alpha)-acetyl-L-methionine [cytoplasm] | several | - | - | -
r_4156_REVNo1: Methionine aminopeptidase 2 (MAP 2) (MetAP 2) (EC 3.4.11.18) (Peptidase M) (reversible) (No1) | L-methionine [vacuole] + L-alanine [vacuole] + 1.177e-05 prot_A0A1G4M8L9 [cytoplasm] → H2O [vacuole] + Met-Ala [vacuole] | several | - | A0A1G4M8L9_LACFM | -
r_4449_REV: Met-Ala transport via proton symport (cytosol to vacuole) (reversible) | H+ [vacuole] + Met-Ala [vacuole] → H+ [cytoplasm] + Met-Ala [cytoplasm] | several | - | - | -
r_4449: Met-Ala transport via proton symport (cytosol to vacuole) | H+ [cytoplasm] + Met-Ala [cytoplasm] → H+ [vacuole] + Met-Ala [vacuole] | several | - | - | -
r_4156No1: Methionine aminopeptidase 2 (MAP 2) (MetAP 2) (EC 3.4.11.18) (Peptidase M) (No1) | H2O [vacuole] + Met-Ala [vacuole] + 1.177e-05 prot_A0A1G4M8L9 [cytoplasm] → L-methionine [vacuole] + L-alanine [vacuole] | several | - | A0A1G4M8L9_LACFM | -
r_4203_REV: Vacuolar aminopeptidase 1 (EC 3.4.11.22) (Aminopeptidase yscI) (Leucine aminopeptidase IV) (LAPIV) (Lysosomal aminopeptidase III) (Polypeptidase) (Vacuolar aminopeptidase I) (reversible) | L-alanine + L-glycine → H2O + Ala-Gly | vacuole | 3.4.11.22 | A0A1G4MFB6_LACFM | -
r_4203: Vacuolar aminopeptidase 1 (EC 3.4.11.22) (Aminopeptidase yscI) (Leucine aminopeptidase IV) (LAPIV) (Lysosomal aminopeptidase III) (Polypeptidase) (Vacuolar aminopeptidase I) | H2O + Ala-Gly → L-alanine + L-glycine | vacuole | 3.4.11.22 | A0A1G4MFB6_LACFM | -
r_4204_REV: Vacuolar aminopeptidase 1 (EC 3.4.11.22) (Aminopeptidase yscI) (Leucine aminopeptidase IV) (LAPIV) (Lysosomal aminopeptidase III) (Polypeptidase) (Vacuolar aminopeptidase I) (reversible) | L-leucine + L-alanine → H2O + Ala-Leu | vacuole | 3.4.11.22 | A0A1G4MFB6_LACFM | -
r_4204: Vacuolar aminopeptidase 1 (EC 3.4.11.22) (Aminopeptidase yscI) (Leucine aminopeptidase IV) (LAPIV) (Lysosomal aminopeptidase III) (Polypeptidase) (Vacuolar aminopeptidase I) | H2O + Ala-Leu → L-leucine + L-alanine | vacuole | 3.4.11.22 | A0A1G4MFB6_LACFM | -
r_4482_REV: L-alanine transport in via proton symport (reversible) | H+ [vacuole] + L-alanine [vacuole] → H+ [cytoplasm] + L-alanine [cytoplasm] | several | - | - | -
r_4482: L-alanine transport in via proton symport | H+ [cytoplasm] + L-alanine [cytoplasm] → H+ [vacuole] + L-alanine [vacuole] | several | - | - | -
r_1183_REV: L-alanine transport (reversible) | H+ [cytoplasm] + L-alanine [cytoplasm] → H+ [extracellular] + L-alanine [extracellular] | several | - | A0A1G4M8R7_LACFM or A0A1G4M731_LACFM or A0A1G4MJ54_LACFM or A0A1G4MGP2_LACFM or A0A1G4MCW1_LACFM or A0A1G4MHF7_LACFM or A0A1G4M725_LACFM or A0A1G4MC34_LACFM | -
r_1183: L-alanine transport | H+ [extracellular] + L-alanine [extracellular] → H+ [cytoplasm] + L-alanine [cytoplasm] | several | - | A0A1G4M8R7_LACFM or A0A1G4M731_LACFM or A0A1G4MJ54_LACFM or A0A1G4MGP2_LACFM or A0A1G4MCW1_LACFM or A0A1G4MHF7_LACFM or A0A1G4M725_LACFM or A0A1G4MC34_LACFM | -
r_4926_REV: 4-aminobutanoate:pyruvate aminotransferase (reversible) | L-alanine + succinic semialdehyde → gamma-aminobutyrate + pyruvate | cytoplasm | 2.6.1.96 | A0A1G4MIY3_LACFM or A0A1G4MAQ4_LACFM or A0A1G4M761_LACFM | -
r_4248_REV: D-serine ammonia-lyase (reversible) | ammonium + pyruvate → D-Serine | cytoplasm | 4.3.1.18 | A0A1G4MB50_LACFM | -
r_4248: D-serine ammonia-lyase | D-Serine → ammonium + pyruvate | cytoplasm | 4.3.1.18 | A0A1G4MB50_LACFM | -
arm_r_4753_REV: (S)-Lactate:D+ oxidoreductase (reversible) (arm) | H+ + NADH + pyruvate → pmet_r_4753_REV | cytoplasm | - | A0A1G4MIW2_LACFM or A0A1G4MAR8_LACFM or A0A1G4MAK8_LACFM or A0A1G4MAR8_LACFM or A0A1G4MAR8_LACFM | -
r_4753_REVNo1: (S)-Lactate:D+ oxidoreductase (reversible) (No1) | 1.0046e-06 prot_A0A1G4MIW2 + pmet_r_4753_REV → (S)-lactate + NAD | cytoplasm | - | A0A1G4MIW2_LACFM | -
r_1206: L-lactate transport | (S)-lactate [cytoplasm] → (S)-lactate [mitochondrion] | several | - | A0A1G4M8M2_LACFM or A0A1G4M767_LACFM or A0A1G4MGC8_LACFM | -
r_1206_REV: L-lactate transport (reversible) | (S)-lactate [mitochondrion] → (S)-lactate [cytoplasm] | several | - | A0A1G4M8M2_LACFM or A0A1G4M767_LACFM or A0A1G4MGC8_LACFM | -
r_4686: (S)-lactate:oxygen 2-oxidoreductase (decarboxylating) | (S)-lactate + oxygen → acetate + CO2 + H2O | cytoplasm | 1.13.12.4 | A0A1G4ME87_LACFM or A0A1G4MDY2_LACFM | -
arm_r_4753: (S)-Lactate:D+ oxidoreductase (arm) | (S)-lactate + NAD → pmet_r_4753 | cytoplasm | - | A0A1G4MIW2_LACFM or A0A1G4MAR8_LACFM or A0A1G4MAK8_LACFM or A0A1G4MAR8_LACFM or A0A1G4MAR8_LACFM | -
r_4753No1: (S)-Lactate:D+ oxidoreductase (No1) | pmet_r_4753 + 2.2529e-05 prot_A0A1G4MIW2 → H+ + NADH + pyruvate | cytoplasm | - | A0A1G4MIW2_LACFM | -
r_4753No2: (S)-Lactate:D+ oxidoreductase (No2) | pmet_r_4753 + 2.2529e-05 prot_A0A1G4MAR8 → H+ + NADH + pyruvate | cytoplasm | - | A0A1G4MAR8_LACFM | -
r_4753No3: (S)-Lactate:D+ oxidoreductase (No3) | pmet_r_4753 + 2.2529e-05 prot_A0A1G4MAK8 → H+ + NADH + pyruvate | cytoplasm | - | A0A1G4MAK8_LACFM | -
r_4753_REVNo2: (S)-Lactate:D+ oxidoreductase (reversible) (No2) | 1.0046e-06 prot_A0A1G4MAR8 + pmet_r_4753_REV → (S)-lactate + NAD | cytoplasm | - | A0A1G4MAR8_LACFM | -
r_4753_REVNo3: (S)-Lactate:D+ oxidoreductase (reversible) (No3) | 1.0046e-06 prot_A0A1G4MAK8 + pmet_r_4753_REV → (S)-lactate + NAD | cytoplasm | - | A0A1G4MAK8_LACFM | -
r_4407_REV: D-O-Phosphoserine phosphohydrolase (reversible) | phosphate + D-Serine → H2O + O-phosphonatooxy-D-serine(2-) | cytoplasm | 3.1.3.3 | - | -
r_4407: D-O-Phosphoserine phosphohydrolase | H2O + O-phosphonatooxy-D-serine(2-) → phosphate + D-Serine | cytoplasm | 3.1.3.3 | - | -
r_4406_REV: D-O-Phosphoserine transport in/out via proton symport (reversible) | H+ [cytoplasm] + O-phosphonatooxy-D-serine(2-) [cytoplasm] → H+ [extracellular] + O-phosphonatooxy-D-serine(2-) [extracellular] | several | - | - | -
r_4406: D-O-Phosphoserine transport in/out via proton symport | H+ [extracellular] + O-phosphonatooxy-D-serine(2-) [extracellular] → H+ [cytoplasm] + O-phosphonatooxy-D-serine(2-) [cytoplasm] | several | - | - | -
r_4472_REV: Ala-Leu transport via proton symport (cytosol to vacuole) (reversible) | H+ [vacuole] + Ala-Leu [vacuole] → H+ [cytoplasm] + Ala-Leu [cytoplasm] | several | - | - | -
r_4472: Ala-Leu transport via proton symport (cytosol to vacuole) | H+ [cytoplasm] + Ala-Leu [cytoplasm] → H+ [vacuole] + Ala-Leu [vacuole] | several | - | - | -
r_4471_REV: Ala-Leu transport via proton symport (extracellular to cytosol) (reversible) | H+ [cytoplasm] + Ala-Leu [cytoplasm] → H+ [extracellular] + Ala-Leu [extracellular] | several | - | A0A1G4M6H7_LACFM or A0A1G4M815_LACFM or A0A1G4M7C3_LACFM or A0A1G4M6K4_LACFM or A0A1G4MEJ1_LACFM | -
r_4471: Ala-Leu transport via proton symport (extracellular to cytosol) | H+ [extracellular] + Ala-Leu [extracellular] → H+ [cytoplasm] + Ala-Leu [cytoplasm] | several | - | A0A1G4M6H7_LACFM or A0A1G4M815_LACFM or A0A1G4M7C3_LACFM or A0A1G4M6K4_LACFM or A0A1G4MEJ1_LACFM | -
r_4483_REV: Glycine transport (vacuole) (reversible) | H+ [vacuole] + L-glycine [vacuole] → H+ [cytoplasm] + L-glycine [cytoplasm] | several | - | - | -
r_1811: glycine transport | L-glycine [cytoplasm] → L-glycine [mitochondrion] | several | - | A0A1G4MBP8_LACFM | -
r_1811_REV: glycine transport (reversible) | L-glycine [mitochondrion] → L-glycine [cytoplasm] | several | - | A0A1G4MBP8_LACFM | -
r_2070: thiazole phosphate synthesis (ribose 5-phosphate) | H+ + L-cysteine + L-glycine + O-acetyl-L-homoserine + ribose-5-phosphate → 4-methyl-5-(2-phosphonooxyethyl)thiazole + acetate + ammonium + CO2 + gamma-aminobutyrate + 3 H2O + pyruvate | cytoplasm | - | - | -
r_2071: thiazole phosphate synthesis (xylulose 5-phosphate) | D-xylulose 5-phosphate + H+ + L-cysteine + L-glycine + O-acetyl-L-homoserine → 4-methyl-5-(2-phosphonooxyethyl)thiazole + acetate + ammonium + CO2 + gamma-aminobutyrate + 3 H2O + pyruvate | cytoplasm | - | - | -
r_4483: Glycine transport (vacuole) | H+ [cytoplasm] + L-glycine [cytoplasm] → H+ [vacuole] + L-glycine [vacuole] | several | - | - | -
r_4737: glycine:oxygen oxidoreductase (deaminating);Aminoacetic acid:oxygen oxidoreductase (deaminating) | H2O + L-glycine + oxygen → ammonium + glyoxylate + hydrogen peroxide | cytoplasm | 1.4.3.19, 1.4.3.3 | A0A1G4MFI5_LACFM or A0A1G4M801_LACFM | -
r_1173_REV: glycine transport (reversible) | H+ [cytoplasm] + L-glycine [cytoplasm] → H+ [extracellular] + L-glycine [extracellular] | several | - | A0A1G4M8R7_LACFM or A0A1G4M731_LACFM or A0A1G4MJ54_LACFM or A0A1G4MGP2_LACFM or A0A1G4MCW1_LACFM or A0A1G4MHF7_LACFM or A0A1G4M725_LACFM or A0A1G4MC34_LACFM | -
r_1173: glycine transport | H+ [extracellular] + L-glycine [extracellular] → H+ [cytoplasm] + L-glycine [cytoplasm] | several | - | A0A1G4M8R7_LACFM or A0A1G4M731_LACFM or A0A1G4MJ54_LACFM or A0A1G4MGP2_LACFM or A0A1G4MCW1_LACFM or A0A1G4MHF7_LACFM or A0A1G4M725_LACFM or A0A1G4MC34_LACFM | -
r_4214_REV: L-cysteinylglycine dipeptidase (reversible) | L-cysteine + L-glycine → H2O + L-cysteinylglycine | cytoplasm | 3.4.13.- | A0A1G4MGA1_LACFM | -
r_4214: L-cysteinylglycine dipeptidase | H2O + L-cysteinylglycine → L-cysteine + L-glycine | cytoplasm | 3.4.13.- | A0A1G4MGA1_LACFM | -
r_1192_REV: L-cystine transport (reversible) | H+ [cytoplasm] + L-cysteine [cytoplasm] → H+ [extracellular] + L-cysteine [extracellular] | several | - | A0A1G4M8R7_LACFM or A0A1G4MGP2_LACFM or A0A1G4MCW1_LACFM or A0A1G4MHF7_LACFM or A0A1G4M725_LACFM | -
r_1192: L-cystine transport | H+ [extracellular] + L-cysteine [extracellular] → H+ [cytoplasm] + L-cysteine [cytoplasm] | several | - | A0A1G4M8R7_LACFM or A0A1G4MGP2_LACFM or A0A1G4MCW1_LACFM or A0A1G4MHF7_LACFM or A0A1G4M725_LACFM | -
r_4380_REV: Amino-Acid N-Acetyltransferase (reversible) | acetyl-CoA + L-cysteine → CoA + H+ + N-acetyl-L-cysteine | cytoplasm | - | - | -
r_4380: Amino-Acid N-Acetyltransferase | CoA + H+ + N-acetyl-L-cysteine → acetyl-CoA + L-cysteine | cytoplasm | - | - | -
r_0158: alcohol acetyltransferase (2-methylbutanol) | 2-methylbutanol + acetyl-CoA → 2-methylbutyl acetate + CoA | cytoplasm | 2.3.1.84 | A0A1G4MGD5_LACFM or A0A1G4M726_LACFM | -
r_1098: 2-methylbutyl transport | 2-methylbutyl acetate [cytoplasm] → 2-methylbutyl acetate [extracellular] | several | - | - | -
r_0159: alcohol acetyltransferase (ethanol) | acetyl-CoA + ethanol → CoA + ethyl acetate | cytoplasm | 2.3.1.84 | A0A1G4MGD5_LACFM or A0A1G4M726_LACFM | -
r_0369: ethyl acetate-hydrolyzing esterase | ethyl acetate + H2O → acetate + ethanol + H+ | cytoplasm | 3.1.-.- | A0A1G4MEF9_LACFM | -
r_1762: ethanol transport | ethanol [cytoplasm] → ethanol [extracellular] | several | - | - | -
r_1762_REV: ethanol transport (reversible) | ethanol [extracellular] → ethanol [cytoplasm] | several | - | - | -
r_1763: ethanol transport, mitochondrial | ethanol [cytoplasm] → ethanol [mitochondrion] | several | - | - | -
r_1763_REV: ethanol transport, mitochondrial (reversible) | ethanol [mitochondrion] → ethanol [cytoplasm] | several | - | - | -
r_1107: acetic ester transport | ethyl acetate [cytoplasm] → ethyl acetate [extracellular] | several | - | - | -
r_0160: alcohol acetyltransferase (isoamyl alcohol) | acetyl-CoA + isoamylol → CoA + isoamyl acetate | cytoplasm | 2.3.1.84 | A0A1G4MGD5_LACFM or A0A1G4M726_LACFM | -
r_0656: isoamyl acetate-hydrolyzing esterase | H2O + isoamyl acetate → acetate + H+ + isoamylol | cytoplasm | 3.1.-.- | A0A1G4MEF9_LACFM | -
r_1863: isoamyl alcohol transport | isoamylol [cytoplasm] → isoamylol [extracellular] | several | - | - | -
r_1863_REV: isoamyl alcohol transport (reversible) | isoamylol [extracellular] → isoamylol [cytoplasm] | several | - | - | -
r_1864: isoamyl alcohol transport | isoamylol [cytoplasm] → isoamylol [mitochondrion] | several | - | - | -
r_1864_REV: isoamyl alcohol transport (reversible) | isoamylol [mitochondrion] → isoamylol [cytoplasm] | several | - | - | -
r_1180: isoamyl acetate transport | isoamyl acetate [cytoplasm] → isoamyl acetate [extracellular] | several | - | - | -
r_0161: alcohol acetyltransferase (isobutyl alcohol) | acetyl-CoA + isobutanol → CoA + isobutyl acetate | cytoplasm | 2.3.1.84 | A0A1G4MGD5_LACFM or A0A1G4M726_LACFM | -
r_0657: isobutyl acetate-hydrolyzing esterase | H2O + isobutyl acetate → acetate + H+ + isobutanol | cytoplasm | 3.1.-.- | A0A1G4MEF9_LACFM | -
r_1868: isobutyl alcohol transport | isobutanol [cytoplasm] → isobutanol [extracellular] | several | - | - | -
r_1868_REV: isobutyl alcohol transport (reversible) | isobutanol [extracellular] → isobutanol [cytoplasm] | several | - | - | -
r_1869: isobutyl alcohol transport | isobutanol [cytoplasm] → isobutanol [mitochondrion] | several | - | - | -
r_1869_REV: isobutyl alcohol transport (reversible) | isobutanol [mitochondrion] → isobutanol [cytoplasm] | several | - | - | -
r_1181: isobutyl acetate transport | isobutyl acetate [cytoplasm] → isobutyl acetate [extracellular] | several | - | - | -
r_0162: alcohol acetyltransferase (phenylethanol alcohol) | 2-phenylethanol + acetyl-CoA → CoA + phenethyl acetate | cytoplasm | 2.3.1.84 | A0A1G4MGD5_LACFM or A0A1G4M726_LACFM | -
r_1243: phenethyl acetate transport | phenethyl acetate [cytoplasm] → phenethyl acetate [extracellular] | several | - | - | -
r_0992: serine O-acetyltransferase | acetyl-CoA + L-serine → CoA + O-acetyl-L-serine | cytoplasm | - | (A0A1G4MCU4_LACFM and A0A1G4MKJ5_LACFM and A0A1G4MG20_LACFM) or (A0A1G4MCU4_LACFM and A0A1G4MKJ5_LACFM) | -
r_4621: O-acetyl-L-serine transport | O-acetyl-L-serine [cytoplasm] → O-acetyl-L-serine [mitochondrion] | several | - | - | -
r_4249: O3-acetyl-L-serine:hydrogen-sulfide 2-amino-2-carboxyethyltransferase; O3-acetyl-L-serine acetate-lyase (adding hydrogen sulfide) | O-acetyl-L-serine + hydrogen sulfide → acetate + L-cysteine | mitochondrion | 2.5.1.47 | A0A1G4MB18_LACFM | -
r_4249_REV: O3-acetyl-L-serine:hydrogen-sulfide 2-amino-2-carboxyethyltransferase; O3-acetyl-L-serine acetate-lyase (adding hydrogen sulfide) (reversible) | acetate + L-cysteine → O-acetyl-L-serine + hydrogen sulfide | mitochondrion | 2.5.1.47 | A0A1G4MB18_LACFM | -
r_4621_REV: O-acetyl-L-serine transport (reversible) | O-acetyl-L-serine [mitochondrion] → O-acetyl-L-serine [cytoplasm] | several | - | - | -
r_4622_REV: hydrogen sulfide transport (reversible) | hydrogen sulfide [mitochondrion] → hydrogen sulfide [cytoplasm] | several | - | - | -
r_4622: hydrogen sulfide transport | hydrogen sulfide [cytoplasm] → hydrogen sulfide [mitochondrion] | several | - | - | -
r_4173: L-cysteine:sulfur-acceptor sulfurtransferase | (sulfur carrier)-H + L-cysteine → L-alanine + (sulfur carrier)-SH | mitochondrion | 2.8.1.7 | A0A1G4MFK4_LACFM | -
r_1874: L-alanine transport | L-alanine [mitochondrion] → L-alanine [cytoplasm] | several | - | - | -
r_4173_REV: L-cysteine:sulfur-acceptor sulfurtransferase (reversible) | L-alanine + (sulfur carrier)-SH → (sulfur carrier)-H + L-cysteine | mitochondrion | 2.8.1.7 | A0A1G4MFK4_LACFM | -
r_1637: acetyl-CoA transport | acetyl-CoA [cytoplasm] → acetyl-CoA [nucleus] | several | - | - | -
r_1637_REV: acetyl-CoA transport (reversible) | acetyl-CoA [nucleus] → acetyl-CoA [cytoplasm] | several | - | - | -
r_1739: diamine transaminase | acetyl-CoA + spermine → CoA + H+ + N(1)-acetylspermine | cytoplasm | - | A0A1G4MKH6_LACFM | -
r_2050: spermidine acetyltransferase | acetyl-CoA + spermidine → CoA + H+ + N(1)-acetylspermidine | cytoplasm | - | - | -
r_4340: D-amino-acid N-acetyltransferase HPA3 (DNT) (EC 2.3.1.36) (EC 2.3.1.48) (Histone and other protein acetyltransferase 3) | acetyl-CoA + [protein]-L-lysine → CoA + H+ + [protein]-N(6)-acetyl-L-lysine | cytoplasm | 2.3.1.36, 2.3.1.48 | A0A1G4MDH8_LACFM | -
r_4340_REV: D-amino-acid N-acetyltransferase HPA3 (DNT) (EC 2.3.1.36) (EC 2.3.1.48) (Histone and other protein acetyltransferase 3) (reversible) | CoA + H+ + [protein]-N(6)-acetyl-L-lysine → acetyl-CoA + [protein]-L-lysine | cytoplasm | 2.3.1.36, 2.3.1.48 | A0A1G4MDH8_LACFM | -
r_5210: acetyl-CoA:L-lysine N6-acetyltransferase | acetyl-CoA + L-lysine → CoA + H+ + N(6)-acetyl-L-lysine | cytoplasm | 2.3.1.- | - | -
r_4381_REV: Acetylcysteine transport via proton symport (reversible) | H+ [cytoplasm] + N-acetyl-L-cysteine [cytoplasm] → H+ [extracellular] + N-acetyl-L-cysteine [extracellular] | several | - | - | -
r_4381: Acetylcysteine transport via proton symport | H+ [extracellular] + N-acetyl-L-cysteine [extracellular] → H+ [cytoplasm] + N-acetyl-L-cysteine [cytoplasm] | several | - | - | -
r_4995: MNXR97026 | ATP [cytoplasm] + H2O [cytoplasm] + L-cysteine [extracellular] → ADP [cytoplasm] + H+ [cytoplasm] + L-cysteine [cytoplasm] + phosphate [cytoplasm] | several | 3.6.3.21 | A0A1G4M797_LACFM | -
r_4215_REV: Cys-Gly metallodipeptidase DUG1 (EC 3.4.13.-) (Deficient in utilization of glutathione protein 1) (GSH degradosomal complex subunit DUG1) (reversible) | L-glycine + S-Substituted L-cysteine → H2O + R-S-Cysteinylglycine | cytoplasm | 3.4.13.- | A0A1G4MGA1_LACFM | -
r_4215: Cys-Gly metallodipeptidase DUG1 (EC 3.4.13.-) (Deficient in utilization of glutathione protein 1) (GSH degradosomal complex subunit DUG1) | H2O + R-S-Cysteinylglycine → L-glycine + S-Substituted L-cysteine | cytoplasm | 3.4.13.- | A0A1G4MGA1_LACFM | -
r_4252No1: Thiamine thiazole synthase (Thiazole biosynthetic enzyme) (No1) | L-glycine + NAD + Sulfur donor + 9.5785e-05 prot_A0A1G4M6Y8 → 3 H2O + nicotinamide + ADP-5-ethyl-4-methylthiazole-2-carboxylate | cytoplasm | - | A0A1G4M6Y8_LACFM | -
r_0782: nicotinamide N-methyltransferase | nicotinamide + S-adenosyl-L-methionine → 1-methylnicotinamide + S-adenosyl-L-homocysteine | cytoplasm | 2.1.1.- | A0A1G4M9V1_LACFM | -
r_2042: S-adenosyl-L-homocysteine transport | S-adenosyl-L-homocysteine [cytoplasm] → S-adenosyl-L-homocysteine [mitochondrion] | several | - | - | -
r_2042_REV: S-adenosyl-L-homocysteine transport (reversible) | S-adenosyl-L-homocysteine [mitochondrion] → S-adenosyl-L-homocysteine [cytoplasm] | several | - | - | -
r_3548: S-adenosyl-L-homocysteine transport, cytoplasm-ER membrane | S-adenosyl-L-homocysteine [cytoplasm] → S-adenosyl-L-homocysteine [endoplasmic reticulum membrane] | several | - | - | -
r_3548_REV: S-adenosyl-L-homocysteine transport, cytoplasm-ER membrane (reversible) | S-adenosyl-L-homocysteine [endoplasmic reticulum membrane] → S-adenosyl-L-homocysteine [cytoplasm] | several | - | - | -
r_4192_REV: Cytochrome c lysine N-methyltransferase 1 (EC 2.1.1.59) (reversible) | H+ + S-adenosyl-L-homocysteine + [cytochrome c]-N6-methyl-L-lysine → S-adenosyl-L-methionine + [cytochrome c]-L-lysine | cytoplasm | 2.1.1.59 | A0A1G4MES2_LACFM | -
r_0059: 3-isopropylmalate 3-methyltransferase | (2R,3S)-3-isopropylmalate + S-adenosyl-L-methionine → 3-hydroxy-2-isopropyl-4-methoxy-4-oxobutanoate + S-adenosyl-L-homocysteine | cytoplasm | 2.1.1.145 | A0A1G4MKD0_LACFM or A0A1G4MDG1_LACFM | -
r_4312_REV: S-adenosyl-L-methionine:carnosine N-methyltransferase (reversible) | H+ + S-adenosyl-L-homocysteine + anserine → S-adenosyl-L-methionine + carnosine | cytoplasm | 2.1.1.22 | A0A1G4ME83_LACFM | -
r_0359: diphthine synthase | 2-(3-amino-3-carboxypropyl)-L-histidine + S-adenosyl-L-methionine → 2-[3-carboxy-3-(methylammonio)propyl]-L-histidine + H+ + S-adenosyl-L-homocysteine | cytoplasm | 2.1.1.314 | A0A1G4MFC5_LACFM | -
r_4233_REVNo1: S-Adenosyl-L-methionine:protein-C-terminal-S-farnesyl-L-cysteine O-methyltransferase (reversible) (No1) | S-adenosyl-L-homocysteine + Protein C-terminal S-farnesyl-L-cysteine methyl ester + 0.00022222 prot_A0A1G4MG72 → S-adenosyl-L-methionine + Protein C-terminal S-farnesyl-L-cysteine | cytoplasm | - | A0A1G4MG72_LACFM | -
r_0541: hnRNP arginine N-methyltransferase | L-histidine + S-adenosyl-L-methionine → H+ + N(pros)-methyl-L-histidine + S-adenosyl-L-homocysteine | cytoplasm | 2.1.1.- | A0A1G4M8R0_LACFM | -
r_1046: trans-aconitate 3-methyltransferase | S-adenosyl-L-methionine + trans-aconitate → (2E)-3-(methoxycarbonyl)pent-2-enedioic acid + S-adenosyl-L-homocysteine | cytoplasm | 2.1.1.145 | A0A1G4MKD0_LACFM or A0A1G4MDG1_LACFM | -
r_1256: S-adenosyl-L-methionine transport | S-adenosyl-L-methionine [cytoplasm] → S-adenosyl-L-methionine [mitochondrion] | several | - | A0A1G4MFE2_LACFM | -
r_1256_REV: S-adenosyl-L-methionine transport (reversible) | S-adenosyl-L-methionine [mitochondrion] → S-adenosyl-L-methionine [cytoplasm] | several | - | A0A1G4MFE2_LACFM | -
r_1682: cholestenol delta-isomerase, lumped reaction | oxygen + S-adenosyl-L-methionine + zymosterol → ergosta-5,7,22,24(28)-tetraen-3beta-ol + H+ + 2 H2O + S-adenosyl-L-homocysteine | cytoplasm | - | - | -
r_1754: ergosta-5,6,22,24,(28)-tetraen-3beta-ol transport | ergosta-5,7,22,24(28)-tetraen-3beta-ol [cytoplasm] → ergosta-5,7,22,24(28)-tetraen-3beta-ol [endoplasmic reticulum] | several | - | - | -
r_1754_REV: ergosta-5,6,22,24,(28)-tetraen-3beta-ol transport (reversible) | ergosta-5,7,22,24(28)-tetraen-3beta-ol [endoplasmic reticulum] → ergosta-5,7,22,24(28)-tetraen-3beta-ol [cytoplasm] | several | - | - | -
r_2139_REV: ergosta-5,7,22,24(28)-tetraen-3beta-ol transport (reversible) | ergosta-5,7,22,24(28)-tetraen-3beta-ol [cytoplasm] → ergosta-5,7,22,24(28)-tetraen-3beta-ol [extracellular] | several | - | - | -
r_2139: ergosta-5,7,22,24(28)-tetraen-3beta-ol transport | ergosta-5,7,22,24(28)-tetraen-3beta-ol [extracellular] → ergosta-5,7,22,24(28)-tetraen-3beta-ol [cytoplasm] | several | - | - | -
r_3547: S-adenosyl-L-methionine transport, cytoplasm-ER membrane | S-adenosyl-L-methionine [cytoplasm] → S-adenosyl-L-methionine [endoplasmic reticulum membrane] | several | - | - | -
r_3547_REV: S-adenosyl-L-methionine transport, cytoplasm-ER membrane (reversible) | S-adenosyl-L-methionine [endoplasmic reticulum membrane] → S-adenosyl-L-methionine [cytoplasm] | several | - | - | -
r_4192: Cytochrome c lysine N-methyltransferase 1 (EC 2.1.1.59) | S-adenosyl-L-methionine + [cytochrome c]-L-lysine → H+ + S-adenosyl-L-homocysteine + [cytochrome c]-N6-methyl-L-lysine | cytoplasm | 2.1.1.59 | A0A1G4MES2_LACFM | -
r_4312: S-adenosyl-L-methionine:carnosine N-methyltransferase | S-adenosyl-L-methionine + carnosine → H+ + S-adenosyl-L-homocysteine + anserine | cytoplasm | 2.1.1.22 | A0A1G4ME83_LACFM | -
r_4617: S-adenosyl-L-methionine transport | S-adenosyl-L-methionine [cytoplasm] → S-adenosyl-L-methionine [nucleus] | several | - | - | -
r_4617_REV: S-adenosyl-L-methionine transport (reversible) | S-adenosyl-L-methionine [nucleus] → S-adenosyl-L-methionine [cytoplasm] | several | - | - | -
r_4233No1: S-Adenosyl-L-methionine:protein-C-terminal-S-farnesyl-L-cysteine O-methyltransferase (No1) | S-adenosyl-L-methionine + Protein C-terminal S-farnesyl-L-cysteine + 0.00022222 prot_A0A1G4MG72 → S-adenosyl-L-homocysteine + Protein C-terminal S-farnesyl-L-cysteine methyl ester | cytoplasm | - | A0A1G4MG72_LACFM | -
arm_r_4193: S-Adenosyl-L-methionine:histone-L-lysine N6-methyltransferase (arm) | S-adenosyl-L-methionine + L-lysine-[histone] → pmet_r_4193 | nucleus | - | A0A1G4MEX7_LACFM or A0A1G4MG29_LACFM or A0A1G4MH49_LACFM | -
r_4193No1: S-Adenosyl-L-methionine:histone-L-lysine N6-methyltransferase (No1) | pmet_r_4193 [nucleus] + 0.0073099 prot_A0A1G4MEX7 [cytoplasm] → H+ [nucleus] + S-adenosyl-L-homocysteine [nucleus] + N6-methyl-L-lysine-[histone] [nucleus] | several | - | A0A1G4MEX7_LACFM | -
arm_r_4193_REV: S-Adenosyl-L-methionine:histone-L-lysine N6-methyltransferase (reversible) (arm) | H+ + S-adenosyl-L-homocysteine + N6-methyl-L-lysine-[histone] → pmet_r_4193_REV | nucleus | - | A0A1G4MEX7_LACFM or A0A1G4MG29_LACFM or A0A1G4MH49_LACFM | -
r_4193_REVNo1: S-Adenosyl-L-methionine:histone-L-lysine N6-methyltransferase (reversible) (No1) | 0.0073099 prot_A0A1G4MEX7 [cytoplasm] + pmet_r_4193_REV [nucleus] → S-adenosyl-L-methionine [nucleus] + L-lysine-[histone] [nucleus] | several | - | A0A1G4MEX7_LACFM | -
r_4193_REVNo2: S-Adenosyl-L-methionine:histone-L-lysine N6-methyltransferase (reversible) (No2) | 0.0073099 prot_A0A1G4MG29 [cytoplasm] + pmet_r_4193_REV [nucleus] → S-adenosyl-L-methionine [nucleus] + L-lysine-[histone] [nucleus] | several | - | A0A1G4MG29_LACFM | -
r_4193_REVNo3: S-Adenosyl-L-methionine:histone-L-lysine N6-methyltransferase (reversible) (No3) | 0.0073099 prot_A0A1G4MH49 [cytoplasm] + pmet_r_4193_REV [nucleus] → S-adenosyl-L-methionine [nucleus] + L-lysine-[histone] [nucleus] | several | - | A0A1G4MH49_LACFM | -
r_4193No2: S-Adenosyl-L-methionine:histone-L-lysine N6-methyltransferase (No2) | pmet_r_4193 [nucleus] + 0.0073099 prot_A0A1G4MG29 [cytoplasm] → H+ [nucleus] + S-adenosyl-L-homocysteine [nucleus] + N6-methyl-L-lysine-[histone] [nucleus] | several | - | A0A1G4MG29_LACFM | -
r_4193No3: S-Adenosyl-L-methionine:histone-L-lysine N6-methyltransferase (No3) | pmet_r_4193 [nucleus] + 0.0073099 prot_A0A1G4MH49 [cytoplasm] → H+ [nucleus] + S-adenosyl-L-homocysteine [nucleus] + N6-methyl-L-lysine-[histone] [nucleus] | several | - | A0A1G4MH49_LACFM | -
r_4323No1: protein N6-(octanoyl)lysine:sulfur sulfurtransferase (No1) | 2 S-adenosyl-L-methionine [mitochondrion] + Protein N6-(octanoyl)lysine [mitochondrion] + 2 Sulfur donor [mitochondrion] + 5.2312e-08 prot_A0A1G4MHW4 [cytoplasm] → 2 L-methionine [mitochondrion] + Protein N6-(lipoyl)lysine [mitochondrion] + 2 5'-Deoxyadenosine [mitochondrion] | several | - | A0A1G4MHW4_LACFM | -
r_1935: methionine transport | L-methionine [mitochondrion] → L-methionine [cytoplasm] | several | - | A0A1G4M8R7_LACFM or A0A1G4MGP2_LACFM or A0A1G4MCW1_LACFM or A0A1G4MHF7_LACFM or A0A1G4M725_LACFM | -
r_4323_REVNo1: protein N6-(octanoyl)lysine:sulfur sulfurtransferase (reversible) (No1) | 2 L-methionine [mitochondrion] + Protein N6-(lipoyl)lysine [mitochondrion] + 2 5'-Deoxyadenosine [mitochondrion] + 5.2312e-08 prot_A0A1G4MHW4 [cytoplasm] → 2 S-adenosyl-L-methionine [mitochondrion] + Protein N6-(octanoyl)lysine [mitochondrion] + 2 Sulfur donor [mitochondrion] | several | - | A0A1G4MHW4_LACFM | -
r_4324No1: octanoyl-[acp]:sulfur sulfurtransferase (No1) | octanoyl-ACP [mitochondrion] + 2 S-adenosyl-L-methionine [mitochondrion] + 2 Sulfur donor [mitochondrion] + 5.2312e-08 prot_A0A1G4MHW4 [cytoplasm] → 2 L-methionine [mitochondrion] + Lipoyl-[acp] [mitochondrion] + 2 5'-Deoxyadenosine [mitochondrion] | several | - | A0A1G4MHW4_LACFM | -
r_4324_REVNo1: octanoyl-[acp]:sulfur sulfurtransferase (reversible) (No1) | 2 L-methionine [mitochondrion] + Lipoyl-[acp] [mitochondrion] + 2 5'-Deoxyadenosine [mitochondrion] + 5.2312e-08 prot_A0A1G4MHW4 [cytoplasm] → octanoyl-ACP [mitochondrion] + 2 S-adenosyl-L-methionine [mitochondrion] + 2 Sulfur donor [mitochondrion] | several | - | A0A1G4MHW4_LACFM | -
r_4280No1: octanoyl-[acp]:protein N6-octanoyltransferase (No1) | octanoyl-ACP [mitochondrion] + Apoprotein [mitochondrion] + 2.0129e-05 prot_A0A1G4MJP3 [cytoplasm] → ACP1 [mitochondrion] + Protein N6-(octanoyl)lysine [mitochondrion] | several | - | A0A1G4MJP3_LACFM | -
r_4280_REVNo1: octanoyl-[acp]:protein N6-octanoyltransferase (reversible) (No1) | ACP1 [mitochondrion] + Protein N6-(octanoyl)lysine [mitochondrion] + 2.0129e-05 prot_A0A1G4MJP3 [cytoplasm] → octanoyl-ACP [mitochondrion] + Apoprotein [mitochondrion] | several | - | A0A1G4MJP3_LACFM | -
r_4281No1: lipoyl-[acp]:protein N6-lipoyltransferase (No1) | Apoprotein [mitochondrion] + Lipoyl-[acp] [mitochondrion] + 2.0129e-05 prot_A0A1G4MJP3 [cytoplasm] → ACP1 [mitochondrion] + Protein N6-(lipoyl)lysine [mitochondrion] | several | - | A0A1G4MJP3_LACFM | -
r_4281_REVNo1: lipoyl-[acp]:protein N6-lipoyltransferase (reversible) (No1) | ACP1 [mitochondrion] + Protein N6-(lipoyl)lysine [mitochondrion] + 2.0129e-05 prot_A0A1G4MJP3 [cytoplasm] → Apoprotein [mitochondrion] + Lipoyl-[acp] [mitochondrion] | several | - | A0A1G4MJP3_LACFM | -
r_1966: nicotinamide diffusion | nicotinamide [cytoplasm] → nicotinamide [nucleus] | several | - | - | -
r_1966_REV: nicotinamide diffusion (reversible) | nicotinamide [nucleus] → nicotinamide [cytoplasm] | several | - | - | -
r_4252_REVNo1: Thiamine thiazole synthase (Thiazole biosynthetic enzyme) (reversible) (No1) | 3 H2O + nicotinamide + ADP-5-ethyl-4-methylthiazole-2-carboxylate + 0.013889 prot_A0A1G4M6Y8 → L-glycine + NAD + Sulfur donor | cytoplasm | - | A0A1G4M6Y8_LACFM | -
r_4623: L-cysteinylglycine transport | H+ [cytoplasm] + L-cysteinylglycine [cytoplasm] → H+ [mitochondrion] + L-cysteinylglycine [mitochondrion] | several | - | - | -
r_4261_REV: Deaminated glutathione amidase (dGSH amidase) (EC 3.5.1.-) (Nitrilase homolog 1) (reversible) | 2-oxoglutarate + L-cysteinylglycine → H2O + N-(4-oxoglutarate)-L-cysteinylglycine | mitochondrion | 3.5.1.- | A0A1G4MH90_LACFM | -
r_4261: Deaminated glutathione amidase (dGSH amidase) (EC 3.5.1.-) (Nitrilase homolog 1) | H2O + N-(4-oxoglutarate)-L-cysteinylglycine → 2-oxoglutarate + L-cysteinylglycine | mitochondrion | 3.5.1.- | A0A1G4MH90_LACFM | -
r_4623_REV: L-cysteinylglycine transport (reversible) | H+ [mitochondrion] + L-cysteinylglycine [mitochondrion] → H+ [cytoplasm] + L-cysteinylglycine [cytoplasm] | several | - | - | -
r_4474_REV: L-alanylglycine transport via proton antiport (reversible) | H+ [vacuole] + Ala-Gly [vacuole] → H+ [cytoplasm] + Ala-Gly [cytoplasm] | several | - | - | -
r_4474: L-alanylglycine transport via proton antiport | H+ [cytoplasm] + Ala-Gly [cytoplasm] → H+ [vacuole] + Ala-Gly [vacuole] | several | - | - | -
r_4473_REV: L-alanylglycine transport via proton antiport (reversible) | H+ [cytoplasm] + Ala-Gly [cytoplasm] → H+ [extracellular] + Ala-Gly [extracellular] | several | - | A0A1G4M6H7_LACFM or A0A1G4M815_LACFM or A0A1G4M7C3_LACFM or A0A1G4M6K4_LACFM or A0A1G4MEJ1_LACFM | -
r_4473: L-alanylglycine transport via proton antiport | H+ [extracellular] + Ala-Gly [extracellular] → H+ [cytoplasm] + Ala-Gly [cytoplasm] | several | - | A0A1G4M6H7_LACFM or A0A1G4M815_LACFM or A0A1G4M7C3_LACFM or A0A1G4M6K4_LACFM or A0A1G4MEJ1_LACFM | -
r_4448_REV: Met-Ala transport via proton symport (extracellular to cytosol) (reversible) | H+ [cytoplasm] + Met-Ala [cytoplasm] → H+ [extracellular] + Met-Ala [extracellular] | several | - | A0A1G4M6H7_LACFM or A0A1G4M815_LACFM or A0A1G4M7C3_LACFM or A0A1G4M6K4_LACFM or A0A1G4MEJ1_LACFM | -
r_4448: Met-Ala transport via proton symport (extracellular to cytosol) | H+ [extracellular] + Met-Ala [extracellular] → H+ [cytoplasm] + Met-Ala [cytoplasm] | several | - | A0A1G4M6H7_LACFM or A0A1G4M815_LACFM or A0A1G4M7C3_LACFM or A0A1G4M6K4_LACFM or A0A1G4MEJ1_LACFM | -
r_0026No2: 2-keto-4-methylthiobutyrate transamination (No2) | pmet_r_0026 + 2.584e-07 prot_A0A1G4MG74 → 2-oxoglutarate + L-methionine | cytoplasm | - | A0A1G4MG74_LACFM | -
r_0026No3: 2-keto-4-methylthiobutyrate transamination (No3) | pmet_r_0026 + 2.584e-07 prot_A0A1G4M691 → 2-oxoglutarate + L-methionine | cytoplasm | - | A0A1G4M691_LACFM | -
r_0026No4: 2-keto-4-methylthiobutyrate transamination (No4) | pmet_r_0026 + 2.584e-07 prot_A0A1G4MI54 → 2-oxoglutarate + L-methionine | cytoplasm | - | A0A1G4MI54_LACFM | -
r_5215 | H2O + NAD + 6-acetamido-2-oxohexanoate → CO2 + H+ + NADH + 5-acetamidopentanoate | cytoplasm | 1.2.4.- | - | -
r_5212: 5-Acetamidopentanoate amidohydrolase | H2O + 5-acetamidopentanoate → acetate + 5-aminopentanoate | cytoplasm | 3.5.1.63 | - | -
r_5227: ATP:D-ribulose 5-phosphotransferase | ADP + D-ribulose 5-phosphate + H+ → ATP + D-ribulose | cytoplasm | 2.7.1.16, 2.7.1.47 | A0A1G4MK48_LACFM | -
r_4692_REV: D-arabinitol:D+ 2-oxidoreductase (D-ribulose-forming) (reversible) | H+ + NADH + D-ribulose → NAD + D-arabinitol | cytoplasm | 1.1.1.250 | A0A1G4MFX6_LACFM | -
r_4492: D-arabinitol:NAT 4-oxidoreductase | NAD + D-arabinitol → D-xylulose + H+ + NADH | cytoplasm | 1.1.1.11 | - | -
r_4692: D-arabinitol:D+ 2-oxidoreductase (D-ribulose-forming) | NAD + D-arabinitol → H+ + NADH + D-ribulose | cytoplasm | 1.1.1.250 | A0A1G4MFX6_LACFM | -
r_5227_REV: ATP:D-ribulose 5-phosphotransferase (reversible) | ATP + D-ribulose → ADP + D-ribulose 5-phosphate + H+ | cytoplasm | 2.7.1.16, 2.7.1.47 | A0A1G4MK48_LACFM | -
r_0475: glutaminase | H2O + L-glutamine → ammonium + L-glutamate | cytoplasm | - | A0A1G4ML04_LACFM | -
r_1197: L-glutamine transport | H+ [vacuole] + L-glutamine [cytoplasm] → H+ [cytoplasm] + L-glutamine [vacuole] | several | - | A0A1G4M713_LACFM | -
r_1892: L-glutamine transport | L-glutamine [cytoplasm] → L-glutamine [nucleus] | several | - | - | -
r_1892_REV: L-glutamine transport (reversible) | L-glutamine [nucleus] → L-glutamine [cytoplasm] | several | - | - | -
r_4615: L-glutamine transport | L-glutamine [cytoplasm] → L-glutamine [mitochondrion] | several | - | - | -
r_4615_REV: L-glutamine transport (reversible) | L-glutamine [mitochondrion] → L-glutamine [cytoplasm] | several | - | - | -
r_1199_REV: L-glutamine transport (reversible) | H+ [cytoplasm] + L-glutamine [cytoplasm] → H+ [extracellular] + L-glutamine [extracellular] | several | - | A0A1G4M8R7_LACFM or A0A1G4M731_LACFM or A0A1G4MGP2_LACFM or A0A1G4MCW1_LACFM or A0A1G4MHF7_LACFM or A0A1G4M725_LACFM | -
r_1199: L-glutamine transport | H+ [extracellular] + L-glutamine [extracellular] → H+ [cytoplasm] + L-glutamine [cytoplasm] | several | - | A0A1G4M8R7_LACFM or A0A1G4M731_LACFM or A0A1G4MGP2_LACFM or A0A1G4MCW1_LACFM or A0A1G4MHF7_LACFM or A0A1G4M725_LACFM | -
r_4155No1: Glutamyl-tRNA(Gln) amidotransferase subunit B, mitochondrial (Glu-AdT subunit B) (EC 6.3.5.-) (Cytochrome c oxidase assembly factor PET112) (No1) | ATP [mitochondrion] + H2O [mitochondrion] + L-glutamyl-tRNA(Gln) [mitochondrion] + L-glutamine [mitochondrion] + 4.3403e-05 prot_A0A1G4M8J9 [cytoplasm] → ADP [mitochondrion] + 2 H+ [mitochondrion] + L-glutamate [mitochondrion] + phosphate [mitochondrion] + Gln-tRNA(Gln) [mitochondrion] | several | - | A0A1G4M8J9_LACFM | -
r_4573: 3-Oxopropanoate:NAD+ oxidoreductase (decarboxylating, CoA-acetylating) | CoA + NAD + 3-oxopropanoate → acetyl-CoA + CO2 + NADH | cytoplasm | 1.2.1.-, 1.2.1.18, 1.2.1.27 | A0A1G4MCA6_LACFM | -
r_4574: 3-Oxopropanoate:NADP+ oxidoreductase (decarboxylating, CoA-acetylating) | CoA + NADP(+) + 3-oxopropanoate → acetyl-CoA + CO2 + NADPH | cytoplasm | 1.2.1.-, 1.2.1.18 | A0A1G4MCA6_LACFM | -
r_4575: 3-oxopropanoate carboxy-lyase | H+ + 3-oxopropanoate → acetaldehyde + CO2 | cytoplasm | 4.1.1.-, 4.2.1.155 | - | -
arm_r_4262: citrate hydroxymutase (arm) | citrate → pmet_r_4262 | mitochondrion | - | A0A1G4MGT4_LACFM or A0A1G4MAY9_LACFM | -
r_4262No1: citrate hydroxymutase (No1) | 1.382e-10 prot_A0A1G4MGT4 [cytoplasm] + pmet_r_4262 [mitochondrion] → isocitrate [mitochondrion] | several | - | A0A1G4MGT4_LACFM | -
arm_r_4262_REV: citrate hydroxymutase (reversible) (arm) | isocitrate → pmet_r_4262_REV | mitochondrion | - | A0A1G4MGT4_LACFM or A0A1G4MAY9_LACFM | -
r_4262_REVNo1: citrate hydroxymutase (reversible) (No1) | 1.382e-10 prot_A0A1G4MGT4 [cytoplasm] + pmet_r_4262_REV [mitochondrion] → citrate [mitochondrion] | several | - | A0A1G4MGT4_LACFM | -
r_4262_REVNo2: citrate hydroxymutase (reversible) (No2) | 1.382e-10 prot_A0A1G4MAY9 [cytoplasm] + pmet_r_4262_REV [mitochondrion] → citrate [mitochondrion] | several | - | A0A1G4MAY9_LACFM | -
r_4262No2: citrate hydroxymutase (No2) | 1.382e-10 prot_A0A1G4MAY9 [cytoplasm] + pmet_r_4262 [mitochondrion] → isocitrate [mitochondrion] | several | - | A0A1G4MAY9_LACFM | -
r_1686_REV: citrate transport (reversible) | citrate [cytoplasm] → citrate [extracellular] | several | - | - | -
r_1686: citrate transport | citrate [extracellular] → citrate [cytoplasm] | several | - | - | -
r_4455_REV: Phosphoenolpyruvate transport in via proton symport (reversible) | H+ [cytoplasm] + phosphoenolpyruvate [cytoplasm] → H+ [extracellular] + phosphoenolpyruvate [extracellular] | several | - | - | -
r_4455: Phosphoenolpyruvate transport in via proton symport | H+ [extracellular] + phosphoenolpyruvate [extracellular] → H+ [cytoplasm] + phosphoenolpyruvate [cytoplasm] | several | - | - | -
r_4641: uracil hydro-lyase (adding D-ribose 5-phosphate;pseudouridine-5'-phosphate-forming) | uracil + aldehydo-D-ribose 5-phosphate → H2O + pseudouridine 5'-phosphate | cytoplasm | 4.2.1.70 | A0A1G4M689_LACFM | -